Pathway: FoxO signaling pathway - Xenopus laevis (African clawed frog)
KEGG pathway xla04068
Organism: Xenopus laevis (African clawed frog) (Eukaryotes > Animals > Amphibians > Anura)
Derived from the reference map by orthology, which does not show that the pathway is active here.
Class: Environmental Information Processing > Signal transduction

The forkhead box O (FOXO) family of transcription factors regulates the expression of genes in cellular physiological events including apoptosis, cell-cycle control, glucose metabolism, oxidative stress resistance, and longevity. A central regulatory mechanism of FOXO proteins is phosphorylation by the serine-threonine kinase Akt/protein kinase B (Akt/PKB), downstream of phosphatidylinositol 3-kinase (PI3K), in response to insulin or several growth factors. Phosphorylation at three conserved residues results in the export of FOXO proteins from the nucleus to the cytoplasm, thereby decreasing expression of FOXO target genes. In contrast, the stress-activated c-Jun N-terminal kinase (JNK) and the energy sensing AMP-activated protein kinase (AMPK), upon oxidative and nutrient stress stimuli phosphorylate and activate FoxOs. Aside from PKB, JNK and AMPK, FOXOs are regulated by multiple players through several post-translational modifications, including phosphorylation, but also acetylation, methylation and ubiquitylation.

[Interactions and regulation (reference wiring, genes placed by orthology)]
tgfb1.S group (tgfb1.S, tgfb1.L, tgfb2.S, tgfb2.L) activates tgfbr1.L group (tgfbr1.L, tgfbr1.S, tgfbr2l.S, tgfbr2.L, tgfbr2.S, tgfbr2l.L).
tgfbr1.L group activates smad3.S/smad3.L.
ADP activates stk11.S/stk11.L.
stk11.S/stk11.L activates prkaa2.L group (prkaa2.L, prkaa2.S, prkaa1.L, prkab2.S, prkab1.L, prkab2.L, prkab1.S, prkag3.S, prkag1.S, prkag2.L, prkag3.L, prkag2.S, prkag1.L, 108715541 [PRKAA]) and foxo1.S group (foxo1.S, foxo1.L, foxo3.S, foxo3.L, foxo4.L, foxo4.S, foxo6.S, foxo6.L) by phosphorylation.
prkaa2.L group activates foxo1.S group by phosphorylation.
AMP activates stk11.S/stk11.L.
smad10.S group (smad10.S, smad4.S, smad10.L, smad4.2.S, MGC79910, smad4.L) activates smad3.S/smad3.L.
mapk10.S group (mapk10.S, mapk10.L, mapk8.L, mapk8.S) activates foxo1.S group by phosphorylation.
stk4.S/stk4.L activates foxo1.S group by phosphorylation.
nlk.2.L group (nlk.2.L, nlk.S, nlk.2.S, nlk.L) inhibits foxo1.S group by phosphorylation.
igf1.S/igf1.L/108712492 [IGF1] activates igf1r.L/igf1r.S.
igf1r.L/igf1r.S activates irs2.L group (irs2.L, irs1.S, irs1.L, irs2.S, irs4.S, irs4.L, LOC100498409.L).
irs2.L group activates pik3cb.L group (pik3cb.L, pik3ca.S, pik3cb.S, pik3ca.L, pik3r2.S, pik3r2.L, pik3r1.S, pik3r1.L, pik3r3.S, pik3r3.L).
pik3cb.L group activates Phosphatidylinositol-3,4,5-trisphosphate.
Phosphatidylinositol-3,4,5-trisphosphate activates pdpk1.S/pdpk1.L.
pdpk1.S/pdpk1.L activates chuk.S/ikbkb.L, akt1.L group (akt1.L, akt2.L, akt1.S, akt2.S) and sgk1.L group (sgk1.L, sgk1.S, sgk2.L, sgk3.S, sgk3.L) by phosphorylation.
sgk1.L group inhibits foxo1.S group by phosphorylation.
akt1.L group activates chuk.S/ikbkb.L by phosphorylation.
akt1.L group inhibits foxo1.S group by phosphorylation.
chuk.S/ikbkb.L inhibits foxo1.S group by phosphorylation.
chuk.S/ikbkb.L inhibits pten.S/pten.L.
pten.S/pten.L inhibits Phosphatidylinositol-3,4,5-trisphosphate by dephosphorylation.
ins1p.L/ins.L/ins.S activates insr.S/insr.L.
insr.S/insr.L activates irs2.L group.
setd7.L inhibits foxo1.S group by methylation.
L-Glutamate activates grm1.L/grm1.S.
grm1.L/grm1.S binds homer1.S group (homer1.S, homer2.S, homer3.L, homer2.L, homer3.S, homer1.L) and agap2.L/agap2.S.
homer1.S group indirectly activates pik3cb.L group.
agap2.L/agap2.S indirectly activates pik3cb.L group.
il6.L indirectly activates stat3.2.S/stat3.2.L/stat3.L.
stat3.2.S/stat3.2.L/stat3.L activates foxo1.S group.
il10.L/il10.S indirectly activates stat3.2.S/stat3.2.L/stat3.L.
csnk1e.S/csnk1e.L activates foxo1.S group by phosphorylation.
mapk11.L group (mapk11.L, mapk13.L, mapk12.L, mapk14.S, mapk12.S, mapk11.S, mapk12.L (provisional), 108715909 [P38]) activates foxo1.S group by phosphorylation.
cdk2.S/cdk2.L inhibits foxo1.S group by phosphorylation.
prmt1.L/prmt1.S activates foxo1.S group by methylation.
usp7.S/usp7.L inhibits foxo1.S group.
foxo1.S group induces expression of ccnb1.L group (ccnb1.L, ccnb1.2.L, ccnb1.2.S, ccnb2.S, ccnb5.L, ccnb1.S, ccnb2.L, ccnb3.S, ccnb3.L), ccnd1.S group (ccnd1.S, ccnd1.L, ccndx.S, ccndx.L, ccnd2.L, ccnd2.S), ccng2.S/ccng2.L, cdkn2b.S/cdkn2b.L, cdkn2d.L/cdkn2d.S, cdkn1a.S/cdkn1a.L, cdkn1b.L/cdkn1b.S, rbl2.L, plk1.L group (plk1.L, plk1.S, plk2.L, plk2.S, plk3.S, plk3.L, plk4.S, plk4.L), gadd45b.S group (gadd45b.S, gadd45b.L, gadd45a.L, gadd45a.S, gadd45g.S, gadd45g.L), faslg.L/faslg.S, bcl2l11.S/bcl2l11.L, tnfsf10.S/tnfsf10.L, bcl6.S/bcl6.L, bnip3.L/bnip3.S, atg12.S, gabarapl2.S group (gabarapl2.S, gabarap.S, gabarap.L, gabarapl1.S, gabarapl1.L, gabarapl2.L), cat.3.L group (cat.3.L, cat.2.S, cat.3.S, cat.2.L, cat.L, LOC100494804.L), sod2.S/108716665 [SOD2], atm.L, pck2.S group (pck2.S, pck1.S, pck1.L, pck2.L), g6pc3.L group (g6pc3.L, g6pc1.3.S, g6pc1.2.S, g6pc1.L, g6pc1.3.L, g6pc1.2.L, g6pc1.S), klf2.L/klf2.S, s1pr1.S group (s1pr1.S, s1pr1.L, s1pr4.L, s1pr4.S), rag1.S/rag1.L/rag2.S and fbxo32.S group (fbxo32.S, fbxo25.S, fbxo32.L, fbxo25.L).
egf.L activates egfr.S/egfr.L.
egfr.S/egfr.L activates grb2.L/grb2.S.
grb2.L/grb2.S activates sos2.L group (sos2.L, sos2.S, sos1.L, sos1.S).
sos2.L group activates hras.L group (hras.L, kras.L, krasl.S, kras.S, krasl.L, nras.L).
hras.L group activates braf.S group (braf.S, braf.L, raf1.L, raf1.S, araf.L, araf.S).
braf.S group activates map2k1.S/map2k1.L by phosphorylation.
map2k1.S/map2k1.L activates mapk1.L/mapk1.S by phosphorylation.
mapk1.L/mapk1.S inhibits foxo1.S group by phosphorylation.

[Genes]
pik3cb.L (108717120): phosphatidylinositol 4,5-bisphosphate 3-kinase catalytic subunit beta isoform [K00922; EC 2.7.1.153]
pik3ca.S (108718090): phosphatidylinositol 4,5-bisphosphate 3-kinase catalytic subunit alpha isoform [K00922; EC 2.7.1.153]
pik3cb.S (108718190): phosphatidylinositol 4,5-bisphosphate 3-kinase catalytic subunit beta isoform isoform X1 [K00922; EC 2.7.1.153]
pik3ca.L (373752): phosphatidylinositol 4,5-bisphosphate 3-kinase catalytic subunit alpha isoform [K00922; EC 2.7.1.153]
g6pc3.L (108700836): glucose-6-phosphatase 3 [K01084; EC 3.1.3.9]
g6pc1.3.S (108702724): glucose-6-phosphatase catalytic subunit 1 [K01084; EC 3.1.3.9]
g6pc1.2.S (379290): glucose-6-phosphatase, catalytic subunit 1, gene 2 S homeolog [K01084; EC 3.1.3.9]
g6pc1.L (379852): glucose-6-phosphatase, catalytic subunit 1, gene 1 L homeolog [K01084; EC 3.1.3.9]
g6pc1.3.L (398854): uncharacterized protein LOC398854 [K01084; EC 3.1.3.9]
g6pc1.2.L (398855): glucose-6-phosphatase, catalytic subunit 1, gene 2 L homeolog [K01084; EC 3.1.3.9]
g6pc1.S (447506): glucose-6-phosphatase, catalytic subunit 1, gene 1 S homeolog [K01084; EC 3.1.3.9]
pten.S (100505440): uncharacterized protein LOC100505440 [K01110; EC 3.1.3.16, 3.1.3.48, 3.1.3.67]
pten.L (399142): phosphatidylinositol 3,4,5-trisphosphate 3-phosphatase and dual-specificity protein phosphatase PTEN [K01110; EC 3.1.3.16, 3.1.3.48, 3.1.3.67]
pck2.S (108707014): phosphoenolpyruvate carboxykinase [GTP], mitochondrial [K01596; EC 4.1.1.32]
pck1.S (379637): phosphoenolpyruvate carboxykinase 1 S homeolog [K01596; EC 4.1.1.32]
pck1.L (379844): cytosolic phosphoenolpyruvate carboxykinase 1 [K01596; EC 4.1.1.32]
pck2.L (399424): phosphoenolpyruvate carboxykinase 2 (mitochondrial) L homeolog [K01596; EC 4.1.1.32]
cdk2.S (399314): cyclin-dependent kinase 2 [K02206; EC 2.7.11.22]
cdk2.L (432036): uncharacterized protein LOC432036 [K02206; EC 2.7.11.22]
pik3r2.S (108706884): phosphatidylinositol 3-kinase regulatory subunit beta isoform X1 [K02649]
pik3r2.L (108713027): phosphatidylinositol 3-kinase regulatory subunit beta isoform X1 [K02649]
pik3r1.S (399202): phosphatidylinositol 3-kinase regulatory subunit alpha [K02649]
pik3r1.L (443964): phosphoinositide-3-kinase regulatory subunit 1 L homeolog [K02649]
pik3r3.S (446786): phosphoinositide-3-kinase regulatory subunit 3 S homeolog [K02649]
pik3r3.L (447594): phosphoinositide-3-kinase regulatory subunit 3 L homeolog [K02649]
hras.L (399406): Harvey rat sarcoma viral oncogene homolog L homeolog [K02833]
sos2.L (108698752): son of sevenless homolog 2 isoform X2 [K03099]
sos2.S (108699793): son of sevenless homolog 2 [K03099]
sos1.L (108716660): son of sevenless homolog 1 [K03099]
sos1.S (108717808): son of sevenless homolog 1 [K03099]
cat.3.L (100125664): uncharacterized protein LOC100125664 [K03781; EC 1.11.1.6]
LOC100494804.L (108713455): catalase [K03781; EC 1.11.1.6]
cat.2.S (108715227): catalase [K03781; EC 1.11.1.6]
cat.3.S (108715253): catalase [K03781; EC 1.11.1.6]
cat.2.L (380236): catalase, gene 2 L homeolog [K03781; EC 1.11.1.6]
cat.L (495840): catalase, gene 1 L homeolog [K03781; EC 1.11.1.6]
skp2.L (734901): S-phase kinase-associated protein 2, E3 ubiquitin protein ligase L homeolog [K03875]
s1pr1.S (108715691): sphingosine 1-phosphate receptor 1 [K04288]
s1pr1.L (444659): sphingosine-1-phosphate receptor 1 L homeolog [K04288]
s1pr4.L (108696833): sphingosine 1-phosphate receptor 4 [K04293]
s1pr4.S (108703677): sphingosine 1-phosphate receptor 4 [K04293]
egf.L (108710179): pro-epidermal growth factor [K04357]
egfr.S (108719997): epidermal growth factor receptor isoform X1 [K04361; EC 2.7.10.1]
egfr.L (724072): epidermal growth factor receptor isoform X1 [K04361; EC 2.7.10.1]
grb2.L (399458): growth factor receptor-bound protein 2-A [K04364]
grb2.S (444095): growth factor receptor-bound protein 2-B [K04364]
braf.S (398973): B-Raf [K04365; EC 2.7.11.1]
braf.L (447268): B-Raf proto-oncogene, serine/threonine kinase L homeolog [K04365; EC 2.7.11.1]
raf1.L (108704012): RAF proto-oncogene serine/threonine-protein kinase-like [K04366; EC 2.7.11.1]
raf1.S (397857): RAF proto-oncogene serine/threonine-protein kinase [K04366; EC 2.7.11.1]
map2k1.S (108712802): dual specificity mitogen-activated protein kinase kinase 1-like [K04368; EC 2.7.12.2]
map2k1.L (379991): dual specificity mitogen-activated protein kinase kinase 1 [K04368; EC 2.7.12.2]
mapk1.L (397785): mitogen-activated protein kinase 1 [K04371; EC 2.7.11.24]
mapk1.S (398985): mitogen-activated protein kinase 1 [K04371; EC 2.7.11.24]
tgfbr2l.S (108702885): TGF-beta receptor type-2 [K04388; EC 2.7.11.30]
tgfbr2.L (108718935): TGF-beta receptor type-2 isoform X1 [K04388; EC 2.7.11.30]
tgfbr2.S (108719963): TGF-beta receptor type-2 [K04388; EC 2.7.11.30]
tgfbr2l.L (373815): TGF-beta receptor type-2 [K04388; EC 2.7.11.30]
faslg.L (100192357): Fas ligand L homeolog [K04389]
faslg.S (108715004): tumor necrosis factor ligand superfamily member 6 [K04389]
gadd45b.S (101027271): growth arrest and DNA damage inducible beta S homeolog [K04402]
gadd45b.L (108712402): growth arrest and DNA damage-inducible protein GADD45 beta [K04402]
gadd45a.L (108714209): growth arrest and DNA damage-inducible protein GADD45 alpha isoform X1 [K04402]
gadd45a.S (379224): growth arrest and DNA damage inducible alpha S homeolog [K04402]
gadd45g.S (379285): uncharacterized protein LOC379285 [K04402]
gadd45g.L (399196): growth arrest and DNA damage inducible gamma L homeolog [K04402]
stk4.S (398925): serine/threonine-protein kinase 4 [K04411]
stk4.L (779226): serine/threonine kinase 4 L homeolog [K04411]
mapk10.S (108704101): mitogen-activated protein kinase 10 isoform X1 [K04440; EC 2.7.11.24]
mapk10.L (108711504): mitogen-activated protein kinase 10 L homeolog isoform 1 [K04440; EC 2.7.11.24]
mapk8.L (379876): mitogen-activated protein kinase 8 [K04440; EC 2.7.11.24]
mapk8.S (398499): mitogen-activated protein kinase 8-like isoform X1 [K04440; EC 2.7.11.24]
mapk11.L (100329215): mitogen-activated protein kinase 11 L homeolog [K04441; EC 2.7.11.24]
mapk13.L (108708144): mitogen-activated protein kinase 13 isoform X1 [K04441; EC 2.7.11.24]
mapk12.L (108711159): mitogen-activated protein kinase 12 [K04441; EC 2.7.11.24]
108715909: mitogen-activated protein kinase 12 [K04441; EC 2.7.11.24]
mapk14.S (379992): mitogen-activated protein kinase 14 [K04441; EC 2.7.11.24]
mapk12.S (398592): mitogen-activated protein kinase 12 S homeolog [K04441; EC 2.7.11.24]
mapk11.S (494669): mitogen-activated protein kinase 11 S homeolog [K04441; EC 2.7.11.24]
mapk12.L (provisional) (735153): uncharacterized protein LOC735153 [K04441; EC 2.7.11.24]
akt1.L (108698803): RAC-alpha serine/threonine-protein kinase-like [K04456; EC 2.7.11.1]
akt2.L (379783): RAC-beta serine/threonine-protein kinase A [K04456; EC 2.7.11.1]
akt1.S (399170): RAC-alpha serine/threonine-protein kinase [K04456; EC 2.7.11.1]
akt2.S (432172): RAC-beta serine/threonine-protein kinase B [K04456; EC 2.7.11.1]
chuk.S (444556): inhibitor of nuclear factor kappa-B kinase subunit alpha [K04467; EC 2.7.11.10]
nlk.2.L (108703801): serine/threonine-protein kinase NLK2-like [K04468; EC 2.7.11.24]
nlk.S (108709347): serine/threonine-protein kinase NLK [K04468; EC 2.7.11.24]
nlk.2.S (398295): serine/threonine-protein kinase NLK2 [K04468; EC 2.7.11.24]
nlk.L (414522): nemo-like kinase L homeolog [K04468; EC 2.7.11.24]
ep300.L (108714480): histone acetyltransferase p300 isoform X1 [K04498; EC 2.3.1.48]
ep300.S (108715729): histone acetyltransferase p300 isoform X1 [K04498; EC 2.3.1.48]
crebbp.S (373795): CREB-binding protein [K04498; EC 2.3.1.48]
crebbp.L (495689): CREB binding protein L homeolog [K04498; EC 2.3.1.48]
smad10.S (108700426): mothers against decapentaplegic homolog 4 isoform X1 [K04501]
smad4.S (108707339): mothers against decapentaplegic homolog 4 [K04501]
smad10.L (403356): SMAD family member 4, gene 2 L homeolog 2 [K04501]
smad4.2.S (403398): SMAD family member 4, gene 2 S homeolog [K04501]
MGC79910 (779167): uncharacterized protein MGC79910 [K04501]
smad4.L (780764): SMAD family member 4, gene 1 L homeolog [K04501]
ccnd1.S (379161): G1/S-specific cyclin-D1 b [K04503]
ccnd1.L (379937): G1/S-specific cyclin-D1 [K04503]
ccndx.S (447541): G1/S-specific cyclin-D1 [K04503]
ccndx.L (447748): G1/S-specific cyclin-D1 [K04503]
ins1p.L (108696734): insulin [K04526]
ins.L (378695): insulin-2 precursor [K04526]
ins.S (378696): insulin-1 precursor [K04526]
insr.S (100158430): uncharacterized protein LOC100158430 [K04527; EC 2.7.10.1]
insr.L (398006): insulin receptor precursor [K04527; EC 2.7.10.1]
108716665: superoxide dismutase [Mn], mitochondrial [K04564; EC 1.15.1.1]
sod2.S (444203): superoxide dismutase 2 S homeolog [K04564; EC 1.15.1.1]
grm1.L (108716694): metabotropic glutamate receptor 1 isoform X1 [K04603]
grm1.S (108717837): metabotropic glutamate receptor 1 isoform X1 [K04603]
tgfbr1.L (108719029): TGF-beta receptor type-1 isoform X1 [K04674; EC 2.7.11.30]
tgfbr1.S (399295): transforming growth factor beta receptor I S homeolog precursor [K04674; EC 2.7.11.30]
cdkn2b.S (108706939): cyclin-dependent kinase inhibitor 2A [K04685]
cdkn2b.L (779240): cyclin-dependent kinase inhibitor 2B L homeolog [K04685]
stat3.2.S (108702458): signal transducer and activator of transcription 3.2-like [K04692]
stat3.2.L (379264): signal transducer and activator of transcription 3.2 [K04692]
stat3.L (779100): signal transducer and activator of transcription 3.1 [K04692]
tnfsf10.S (100316914): TNF superfamily member 10 S homeolog [K04721]
tnfsf10.L (108717006): tumor necrosis factor ligand superfamily member 10 [K04721]
atm.L (398148): ATM serine/threonine kinase L homeolog [K04728; EC 2.7.11.1]
igf1r.L (108711478): insulin-like growth factor 1 receptor isoform X1 [K05087; EC 2.7.10.1]
igf1r.S (398022): insulin-like growth factor 1 receptor precursor [K05087; EC 2.7.10.1]
il6.L (108718487): interleukin-6 [K05405]
il10.L (108707703): interleukin-10 [K05443]
il10.S (108709106): interleukin-10 [K05443]
igf1.S (108711020): insulin-like growth factor I-A [K05459]
108712492: insulin-like growth factor I-A [K05459]
igf1.L (378699): insulin-like growth factor 1 (somatomedin C) [K05459]
ccnb1.L (108718066): G2/mitotic-specific cyclin-B1-like [K05868]
ccnb1.2.L (379888): cyclin B1 L homeolog [K05868]
ccnb1.2.S (397742): G2/mitotic-specific cyclin-B1 [K05868]
ccnb2.S (397743): G2/mitotic-specific cyclin-B2 [K05868, K21770]
ccnb5.L (398162): cyclin B5 [K05868, K21770]
ccnb1.S (398163): cyclin B1 S homeolog [K05868]
ccnb2.L (398888): uncharacterized protein LOC398888 [K05868, K21770]
pdpk1.S (108703133): 3-phosphoinositide-dependent protein kinase 1 [K06276; EC 2.7.11.1]
pdpk1.L (444529): 3-phosphoinositide dependent protein kinase 1 L homeolog [K06276; EC 2.7.11.1]
cdkn2d.L (108710169): cyclin-dependent kinase inhibitor 2D (p19, inhibits CDK4) L homeolog [K06623]
cdkn2d.S (446719): cyclin-dependent kinase inhibitor 2D (p19, inhibits CDK4) S homeolog [K06623]
cdkn1b.L (108710741): cyclin-dependent kinase inhibitor 1B [K06624]
cdkn1b.S (492306): cyclin-dependent kinase inhibitor 1B (p27, Kip1) S homeolog [K06624]
cdkn1a.S (108709405): cyclin-dependent kinase inhibitor 1 [K06625]
cdkn1a.L (492305): cyclin-dependent kinase inhibitor 1 [K06625]
plk1.L (108701628): serine/threonine-protein kinase PLK1-like [K06631; EC 2.7.11.21]
plk1.S (380481): serine/threonine-protein kinase PLK1 [K06631; EC 2.7.11.21]
mdm2.L (108711092): E3 ubiquitin-protein ligase Mdm2-like isoform X1 [K06643; EC 2.3.2.27]
108713153: E3 ubiquitin-protein ligase Mdm2 isoform X1 [K06643; EC 2.3.2.27]
LOC100498409.L (108708462): insulin receptor substrate 2 [K07187]
irs2.S (108709741): insulin receptor substrate 2 [K07187]
irs4.S (399388): insulin receptor substrate 2-A [K07187]
irs4.L (495836): insulin receptor substrate 2-B [K07187]
slc2a4.L (444033): solute carrier family 2 (facilitated glucose transporter), member 4 L homeolog [K07191]
prkaa2.L (108714249): 5'-AMP-activated protein kinase catalytic subunit alpha-2 [K07198; EC 2.7.11.31]
108715541: 5'-AMP-activated protein kinase catalytic subunit alpha-2 isoform X1 [K07198; EC 2.7.11.31]
prkaa2.S (399172): protein kinase, AMP-activated, alpha 2 catalytic subunit S homeolog [K07198; EC 2.7.11.31]
prkaa1.L (495290): protein kinase, AMP-activated, alpha 1 catalytic subunit L homeolog [K07198; EC 2.7.11.31]
prkab2.S (108715739): 5'-AMP-activated protein kinase subunit beta-2 [K07199]
prkab1.L (108715919): 5'-AMP-activated protein kinase subunit beta-1 isoform X1 [K07199]
prkab2.L (380372): protein kinase, AMP-activated, beta 2 non-catalytic subunit L homeolog [K07199]
prkab1.S (443998): protein kinase, AMP-activated, beta 1 non-catalytic subunit S homeolog [K07199]
prkag3.S (100127310): protein kinase, AMP-activated, gamma 3 non-catalytic subunit S homeolog [K07200]
prkag1.S (108709817): 5'-AMP-activated protein kinase subunit gamma-1 isoform X1 [K07200]
prkag2.L (108718729): protein kinase, AMP-activated, gamma 2 non-catalytic subunit L homeolog [K07200]
prkag3.L (380124): protein kinase, AMP-activated, gamma 3 non-catatlytic subunit [K07200]
prkag2.S (398958): protein kinase, AMP-activated, gamma 2 non-catalytic subunit S homeolog [K07200]
prkag1.L (444397): protein kinase, AMP-activated, gamma 1 non-catalytic subunit L homeolog [K07200]
foxo1.S (108709932): forkhead box protein O1-like [K07201]
foxo1.L (444991): forkhead box protein O1 [K07201]
ikbkb.L (432200): inhibitor of kappa light polypeptide gene enhancer in B-cells, kinase beta L homeolog [K07209; EC 2.7.11.10]
stk11.S (108706844): serine/threonine-protein kinase stk11-like [K07298; EC 2.7.11.1]
stk11.L (399100): serine/threonine-protein kinase stk11 [K07298; EC 2.7.11.1]
kras.L (100505423): uncharacterized protein LOC100505423 [K07827]
krasl.S (108697792): GTPase HRas [K07827]
kras.S (108712520): GTPase KRas isoform X1 [K07827]
krasl.L (397771): kirsten rat sarcoma viral oncogene homolog L homeolog [K07827]
nras.L (399446): GTPase NRas [K07828]
atg12.S (100126654): autophagy related 12 S homeolog [K08336]
gabarapl2.S (108715442): gamma-aminobutyric acid receptor-associated protein-like 2 [K08341]
gabarap.S (121402296): gamma-aminobutyric acid receptor-associated protein [K08341]
gabarap.L (414477): uncharacterized protein LOC414477 [K08341]
gabarapl1.S (443979): gamma-aminobutyric acid receptor-associated protein-like 1 [K08341]
gabarapl1.L (494762): gamma-aminobutyric acid receptor-associated protein-like 1 [K08341]
gabarapl2.L (734814): GABA(A) receptor-associated protein like 2 L homeolog [K08341]
araf.L (398892): A-Raf proto-oncogene, serine/threonine kinase L homeolog [K08845; EC 2.7.11.1]
araf.S (399056): A-Raf proto-oncogene, serine/threonine kinase S homeolog [K08845; EC 2.7.11.1]
plk2.L (379122): polo-like kinase 2 L homeolog [K08861; EC 2.7.11.21]
plk2.S (379315): polo-like kinase 2 S homeolog [K08861; EC 2.7.11.21]
plk3.S (100381164): serine/threonine-protein kinase PLK3 [K08862; EC 2.7.11.21]
plk3.L (100505422): serine/threonine-protein kinase PLK3 [K08862; EC 2.7.11.21]
plk4.S (108706689): serine/threonine-protein kinase PLK4 isoform X1 [K08863; EC 2.7.11.21]
plk4.L (398770): serine/threonine-protein kinase PLK4 [K08863; EC 2.7.11.21]
csnk1e.S (108715790): casein kinase I [K08960; EC 2.7.11.1]
csnk1e.L (399381): TPTEP2-CSNK1E readthrough L homeolog [K08960; EC 2.7.11.1]
foxg1.L (373732): forkhead box protein G1 [K09385]
foxo3.S (108717943): forkhead box protein O3-like isoform X1 [K09408]
foxo3.L (444992): forkhead box protein O3 [K09408]
ccng2.S (431934): cyclin G2 S homeolog [K10146]
ccng2.L (444607): cyclin G2 L homeolog [K10146]
ccnd2.L (373667): G1/S-specific cyclin-D2 [K10151]
ccnd2.S (734882): cyclin D2 S homeolog [K10151]
fbxo32.S (108695435): F-box protein 25/32 [K10305]
fbxo25.S (108717488): F-box protein 25/32 [K10305]
fbxo32.L (108719406): F-box protein 25/32 [K10305]
fbxo25.L (432121): F-box protein 25/32 [K10305]
rag1.S (100337558): V(D)J recombination-activating protein 1 [K10628; EC 2.3.2.27]
rag1.L (100337559): V(D)J recombination-activating protein 1 L homeolog [K10628; EC 2.3.2.27]
rag2.S (100037211): recombination-activating protein 2 [K10988]
sirt1.L (100036963): sirtuin 1 L homeolog [K11411; EC 2.3.1.286]
sirt1.S (108697451): NAD-dependent protein deacetylase sirtuin-1 [K11411; EC 2.3.1.286]
setd7.L (108699643): histone-lysine N-methyltransferase SETD7 [K11431; EC 2.1.1.364]
prmt1.L (398716): protein arginine N-methyltransferase 1-B [K11434; EC 2.1.1.319]
prmt1.S (399121): protein arginine N-methyltransferase 1-A [K11434; EC 2.1.1.319]
usp7.S (100158365): ubiquitin specific peptidase 7 (herpes virus-associated) S homeolog [K11838; EC 3.4.19.12]
usp7.L (108701518): ubiquitin carboxyl-terminal hydrolase 7 isoform X1 [K11838; EC 3.4.19.12]
foxo4.L (100301976): forkhead box O4 L homeolog [K12358]
foxo4.S (108700533): forkhead box protein O4 [K12358]
sgk1.L (399130): serine/threonine-protein kinase Sgk1-A [K13302; EC 2.7.11.1]
sgk1.S (444618): serine/threonine-protein kinase Sgk1-B [K13302; EC 2.7.11.1]
sgk2.L (108704609): serine/threonine-protein kinase Sgk2 isoform X1 [K13303; EC 2.7.11.1]
sgk3.S (108695327): serine/threonine-protein kinase Sgk3 isoform X1 [K13304; EC 2.7.11.1]
sgk3.L (108719280): serine/threonine-protein kinase Sgk3 isoform X1 [K13304; EC 2.7.11.1]
tgfb1.S (108700276): transforming growth factor beta-1 proprotein-like [K13375]
tgfb1.L (397778): transforming growth factor beta-1 proprotein precursor [K13375]
tgfb2.S (108717706): transforming growth factor beta-2 proprotein-like isoform X1 [K13376]
tgfb2.L (373801): transforming growth factor beta-2 proprotein precursor [K13376]
homer1.S (108707277): homer [K15010]
homer2.S (108712888): homer [K15010]
homer3.L (380316): homer [K15010]
homer2.L (380401): homer [K15010]
homer3.S (414626): homer [K15010]
homer1.L (594872): homer [K15010]
bnip3.L (108696110): BCL2/adenovirus E1B 19 kDa protein-interacting protein 3 isoform X1 [K15464]
bnip3.S (398786): BCL2/adenovirus E1B 19kDa interacting protein 3 S homeolog [K15464]
bcl6.S (446862): BCL6, transcription repressor S homeolog [K15618]
bcl6.L (495412): BCL6, transcription repressor L homeolog [K15618]
irs2.L (108711802): insulin receptor substrate 1 [K16172]
irs1.S (108718134): insulin receptor substrate 1 [K16172]
irs1.L (399299): insulin receptor substrate 1-A [K16172]
rbl2.L (108714013): retinoblastoma-like protein 2 isoform X1 [K16332]
bcl2l11.S (108717788): bcl-2-like protein 11 [K16341]
bcl2l11.L (734810): BCL2 like 11 L homeolog [K16341]
klf2.L (108695333): Krueppel-like factor 2 [K17845]
klf2.S (380122): Kruppel-like factor 2 S homeolog [K17845]
foxo6.S (100286797): forkhead box O6 S homeolog [K17847]
foxo6.L (108708088): forkhead box protein O6 [K17847]
agap2.L (108708599): arf-GAP with GTPase, ANK repeat and PH domain-containing protein 2 isoform X1 [K17848]
agap2.S (108709870): arf-GAP with GTPase, ANK repeat and PH domain-containing protein 2 isoform X1 [K17848]
ccnb3.S (379048): cyclin B3 S homeolog [K21771]
ccnb3.L (779404): cyclin B3 L homeolog [K21771]
smad3.S (108712801): mothers against decapentaplegic homolog 3 [K23605]
smad3.L (378633): SMAD family member 3 L homeolog [K23605]
